LPS lipid A biosynthesis in Rhodobacter capsulatus SB 1003

Class: Bacterial outer membrane biogenesis. Proteins placed by automatic annotation (unreviewed entries).

Member: glucosamine-1-phosphate N-acetyltransferase (EC 2.3.1.157); UDP-N-acetylglucosamine diphosphorylase (EC 2.7.7.23). Genes: glmU (RCAP_rcc01501, D5ATF7)
  alpha-D-glucosamine 1-phosphate + acetyl-CoA = N-acetyl-alpha-D-glucosamine 1-phosphate + CoA + H(+) [RHEA:13725]
  N-acetyl-alpha-D-glucosamine 1-phosphate + UTP + H(+) = UDP-N-acetyl-alpha-D-glucosamine + diphosphate [RHEA:13509]
Member: UDP-3-O-(3-hydroxymyristoyl)glucosamine N-acyltransferase (EC 2.3.1.191). Genes: lpxD (RCAP_rcc01872, D5AUH8)
  a UDP-3-O-[(3R)-3-hydroxyacyl]-alpha-D-glucosamine + a (3R)-hydroxyacyl-[ACP] = a UDP-2-N,3-O-bis[(3R)-3-hydroxyacyl]-alpha-D-glucosamine + holo-[ACP] + H(+) [RHEA:53836]
